N(7)-methylguanine-tRNA biosynthesis in Desulfitobacterium chlororespirans DSM 11544

Class: tRNA modification. Proteins placed by automatic annotation (unreviewed entries).

Member: tRNA (guanine(46)-N(7))-methyltransferase (EC 2.1.1.33). Genes: trmB (SAMN02745215_04439, A0A1M7UQS8)
  guanosine(46) in tRNA + S-adenosyl-L-methionine = N(7)-methylguanosine(46) in tRNA + S-adenosyl-L-homocysteine [RHEA:42708]
